Organism: Oryza alta
Source: MapMan bin assignment (PLAZA 5.0)

Genes assigned to this bin (1):
- GWHGAZTO068475

MapMan bin: Multi-process regulation > phosphatidylinositol and inositol phosphate system > degradation > inositol-phosphate monophosphatase (IMPL)
Identifier: 27.5.2.2
Parent bin: Multi-process regulation > phosphatidylinositol and inositol phosphate system > degradation
